Pyruvate metabolism in Nocardia concava NBRC 100430
Subsystem of 1206741.4 (emmamglass/ProbioticsAndWomensHealth), a genome-scale metabolic model of Nocardia concava NBRC 100430. It holds 18 reactions and 64 genes.
The model file names no subsystems; reactions are grouped by the subsystem or pathway that their identifiers have in BiGG, VMH, KEGG or MetaCyc, so a group may be only a fragment of its pathway.
Gene identifiers with a prefix, such as lfb:C1X05_06925, appear to be sequence matches in KEGG and can belong to other species.

1. (R)-S-Lactoylglutathione methylglyoxal-lyase (isomerizing), EC 4.4.1.5
   (R)-S-Lactoylglutathione ⇌ GSH + 2-Oxopropanal  (cytosol)
   Genes: lfb:C1X05_06925 or age:AA314_07099 or nsr:NS506_06111 or ncy:NOCYR_4600 or krs:EQG70_17390 or sfi:SFUL_4307 or mchi:AN480_19075 or bmyc:DJ92_1841 or plh:VT85_24860 or ssyi:EKG83_32570 or aac:Aaci_1428 or lse:F1C12_20465 or vpi:BW732_00610 or bif:N288_01400 or now:GBF35_27140 or rav:AAT18_14000 or mmar:MODMU_3888 or kpr:KPR_2601 or psee:FRP1_03925 or kfl:Kfla_5795 or sld:T261_07144 or pbv:AR543_15835 or kfl:Kfla_2674 or pcx:LPB68_10060

2. Glyoxalase Ii, EC 3.1.2.6
   H2O + (R)-S-Lactoylglutathione ⇌ D-Lactate + GSH + H+  (cytosol)
   Genes: rxy:Rxyl_1123 or srn:A4G23_00261 or nsr:NS506_03248 or mela:C6568_01430 or haxi:HAALTHF_35130n or adg:Adeg_0381 or sgs:AVL59_19760

3. (R)-Lactate:ferricytochrome-c 2-oxidoreductase, EC 1.1.2.4
   2 Cytochrome c3+ + D-Lactate ⇌ Pyruvate + 2 H+ + 2 Cytochrome c2+  (cytosol)
   Genes: nsr:NS506_04898

4. 'malic' enzyme, EC 1.1.1.38, 1.1.1.39
   L-Malate + NAD ⇌ NADH + CO2 + Pyruvate  (cytosol)
   Genes: cyi:CBM981_0512 or cag:Cagg_3355 or nsr:NS506_01954

5. ATP:pyruvate, water phosphotransferase, EC 2.7.9.2
   H2O + ATP + Pyruvate → Phosphate + AMP + Phosphoenolpyruvate + 3 H+  (cytosol)
   Genes: mabl:MMASJCM_0974 or lmo:lmo0411 or mib:UY43_C0001G0377 or nod:FOH10_15110

6. NTP:pyruvate O2-phosphotransferase, EC 2.7.1.40
   NTP + Pyruvate ⇌ NDP + Phosphoenolpyruvate + H+  (cytosol)
   Genes: nsr:NS506_03521 or mlp:MLM_2537

7. Phosphoenolpyruvate Carboxylase, EC 4.1.1.31
   H2O + CO2 + Phosphoenolpyruvate ⇌ Phosphate + Oxaloacetate + H+  (cytosol)
   Genes: nsr:NS506_05975

8. (S)-Malate:(acceptor) oxidoreductase, EC 1.1.5.4
   FAD + L-Malate ⇌ Oxaloacetate + FADH2  (cytosol)
   Genes: nsr:NS506_06358 or nsr:NS506_00033 or nno:NONO_c65580

9. Pyruvate:Ubiquinone Oxidoreductase, EC 1.2.5.1
   Ferricytochrome b1 + H2O + Pyruvate ⇌ Ferrocytochrome b1 + CO2 + Acetate + 2 H+  (cytosol)
   Genes: ntp:CRH09_24265 or nah:F5544_32900 or aori:SD37_26500

10. ATP:acetate adenylyltransferase, EC 6.2.1.1
   ATP + Acetate → Acetyl adenylate + PPi  (cytosol)
   Genes: ttj:TTHA1249 or lok:Loa_02491 or tos:Theos_1269 or nsr:NS506_02708 or thc:TCCBUS3UF1_8380 or nsr:NS506_00386

11. Acetyl Adenylate:Coa Acetyltransferase, EC 6.2.1.1
   CoA + Acetyl adenylate ⇌ AMP + Acetyl-CoA + H+  (cytosol)
   Genes: ttj:TTHA1249 or lok:Loa_02491 or tos:Theos_1269 or nsr:NS506_02708 or thc:TCCBUS3UF1_8380 or nsr:NS506_00386

12. Malate Synthase, EC 2.3.3.9, 4.1.3.2
   H2O + Acetyl-CoA + Glyoxalate → CoA + H+ + L-Malate  (cytosol)
   Genes: nsr:NS506_05267

13. Pyruvate Formate Lyase, EC 2.3.1.54
   CoA + Pyruvate ⇌ Acetyl-CoA + Formate  (cytosol)
   Genes: nsr:NS506_06894

14. Ppdk, EC 2.7.9.1
   ATP + Phosphate + Pyruvate → PPi + AMP + Phosphoenolpyruvate + 2 H+  (cytosol)
   Genes: nno:NONO_c58960 or nod:FOH10_22720 or ntp:CRH09_04690

15. L-Lactate Dehydrogenase (Ferricytochrome), EC 1.1.2.3
   2 Cytochrome c3+ + L-Lactate ⇌ Pyruvate + 2 H+ + 2 Cytochrome c2+  (cytosol)
   Genes: ntp:CRH09_13735

16. D-Lactate Dehydrogenase, EC 1.1.1.28
   NAD + D-Lactate ⇌ NADH + Pyruvate + H+  (cytosol)
   Genes: kit:CFP65_6895

17. (S)-Lactate:oxygen 2-oxidoreductase(decarboxylating), EC 1.13.12.4
   L-Lactate + O2 → H2O + CO2 + Acetate  (cytosol)
   Genes: nsr:NS506_04199 or nsr:NS506_00840

18. Acylphosphatase, EC 3.6.1.7
   H2O + Acetylphosphate → Phosphate + Acetate + H+  (cytosol)
   Genes: nsr:NS506_06496

Genes: lfb:C1X05_06925, age:AA314_07099, nsr:NS506_06111, ncy:NOCYR_4600, krs:EQG70_17390, sfi:SFUL_4307, mchi:AN480_19075, bmyc:DJ92_1841, plh:VT85_24860, ssyi:EKG83_32570, aac:Aaci_1428, lse:F1C12_20465, vpi:BW732_00610, bif:N288_01400, now:GBF35_27140, rav:AAT18_14000, mmar:MODMU_3888, kpr:KPR_2601, psee:FRP1_03925, kfl:Kfla_5795, sld:T261_07144, pbv:AR543_15835, kfl:Kfla_2674, pcx:LPB68_10060, ttj:TTHA1249, lok:Loa_02491, tos:Theos_1269, nsr:NS506_02708, thc:TCCBUS3UF1_8380, nsr:NS506_00386, nsr:NS506_04199, nsr:NS506_00840, cyi:CBM981_0512, cag:Cagg_3355, nsr:NS506_01954, rxy:Rxyl_1123, srn:A4G23_00261, nsr:NS506_03248, mela:C6568_01430, haxi:HAALTHF_35130n, adg:Adeg_0381, sgs:AVL59_19760, nsr:NS506_04898, mabl:MMASJCM_0974, lmo:lmo0411, mib:UY43_C0001G0377, nod:FOH10_15110, ntp:CRH09_24265, nah:F5544_32900, aori:SD37_26500, nsr:NS506_05267, nsr:NS506_06496, nno:NONO_c58960, nod:FOH10_22720, ntp:CRH09_04690, nsr:NS506_06358, nsr:NS506_00033, nno:NONO_c65580, ntp:CRH09_13735, nsr:NS506_03521, mlp:MLM_2537, kit:CFP65_6895, nsr:NS506_06894, nsr:NS506_05975